Protein biosynthesis > organelle machinery > translation termination > peptide chain release factor (PrfA)
Populus trichocarpa, MapMan bin assignment (PLAZA 5.0)

Identifier: 17.7.5.1
Parent bin: Protein biosynthesis > organelle machinery > translation termination

Genes assigned to this bin (2):
- LOC7495184 (peptide chain release factor 1, mitochondrial)
- LOC7457960 (peptide chain release factor APG3, chloroplastic)
